Pathway: Cobalamin transport and metabolism - Panthera tigris altaica (Amur tiger)
KEGG pathway ptg04980
Organism: Panthera tigris altaica (Amur tiger) (Eukaryotes > Animals > Mammals > Carnivora)
Projected from a reference pathway through KEGG orthologs, so not all of it need apply to this organism.
Class: Organismal Systems > Digestive system

[Interactions and regulation (reference wiring, genes placed by orthology)]
* TCN1 binds Cyanocobalamin/Methylcobalamin/Cobamide coenzyme.
* ZNF143/ZNF76 is linked to THAP11 (relation type not given).
* MMAB activates Cob(II)alamin by binding.
* Cobamide coenzyme activates MUT.
* Cobamide coenzyme binds MMAA.
* MMAA binds MUT.
* GIF binds Cyanocobalamin/Methylcobalamin/Cobamide coenzyme.
* TCN2 binds Cyanocobalamin/Methylcobalamin/Cobamide coenzyme.
* TCN2 binds CD320.
* CD320 binds TCN2.
* TCN2 dissociates from Cyanocobalamin/Methylcobalamin/Cobamide coenzyme.
* Hydroxocobalamin/Cyanocobalamin/Methylcobalamin activates MMACHC by binding.
* Cob(II)alamin binds MMADHC.
* Cob(II)alamin activates MMADHC by binding.
* MMADHC changes state to Cob(II)alamin.
* [Methionine synthase]-cob(II)alamin activates MTRR by binding.

[Genes]
* MTR (102962446): 5-methyltetrahydrofolate-homocysteine methyltransferase [K00548; EC 2.1.1.13]
* MTRR (102949230): 5-methyltetrahydrofolate-homocysteine methyltransferase reductase [K00597; EC 1.16.1.8]
* MMAB (102971925): methylmalonic aciduria (cobalamin deficiency) cblB type [K00798; EC 2.5.1.17]
* MUT (102953357): methylmalonyl-CoA mutase [K01847; EC 5.4.99.2]
* ABCD4 (102958425): ATP binding cassette subfamily D member 4 [K05678; EC 7.6.2.8]
* CD320 (102972592): CD320 antigen [K06734]
* MMAA (102955832): GTPase [K07588; EC 3.6.5.-]
* 102951072: peroxiredoxin-1-like [K13279; EC 1.11.1.24]
* PRDX1 (102953941): peroxiredoxin 1 [K13279; EC 1.11.1.24]
* GIF (102966395): gastric intrinsic factor [K14615]
* LMBRD1 (102969782): LMBR1 domain-containing protein 1 [K14617]
* MMACHC (102954225): methylmalonic aciduria (cobalamin deficiency) cblC type, with homocystinuria [K14618; EC 1.16.1.6, 2.5.1.151]
* TCN2 (102948544): transcobalamin-2 [K14619]
* ZNF143 (102955415): zinc finger protein 143/76 [K20828]
* ZNF76 (102971994): zinc finger protein 143/76 [K20828]
* THAP11 (102970935): THAP domain containing 11 [K23211]
* TCN1 (102949521): transcobalamin-1 [K25741]
* MMADHC (102970012): cobalamin trafficking protein CblD [K26006]
